Chorismate biosynthesis in Legionella worsleiensis

Class: Metabolic intermediate biosynthesis. Proteins placed by automatic annotation (unreviewed entries).

Sub-pathway: chorismate from D-erythrose 4-phosphate and phosphoenolpyruvate
Step 2 of 7: 3-dehydroquinate synthase (EC 4.2.3.4). Genes: aroB (Lwor_1716, A0A0W1A905)
  7-phospho-2-dehydro-3-deoxy-D-arabino-heptonate = 3-dehydroquinate + phosphate [RHEA:21968]
Step 3 of 7: 3-dehydroquinate dehydratase (EC 4.2.1.10). Genes: aroQ (Lwor_1049, A0A0W1AFK6)
  3-dehydroquinate = 3-dehydroshikimate + H2O [RHEA:21096]
Step 4 of 7: shikimate dehydrogenase (NADP(+)) (EC 1.1.1.25). Genes: aroE (Lwor_1386, A0A0W1AFC7)
  shikimate + NADP(+) = 3-dehydroshikimate + NADPH + H(+) [RHEA:17737]
Step 5 of 7: shikimate kinase (EC 2.7.1.71). Genes: aroK (Lwor_1715, A0A0W1A933), aroK (Lwor_0095, A0A0W1AKL0)
  shikimate + ATP = 3-phosphoshikimate + ADP + H(+) [RHEA:13121]
Step 6 of 7: 3-phosphoshikimate 1-carboxyvinyltransferase (EC 2.5.1.19). Genes: aroA (Lwor_2165, A0A0W1A6D3)
  3-phosphoshikimate + phosphoenolpyruvate = 5-O-(1-carboxyvinyl)-3-phosphoshikimate + phosphate [RHEA:21256]
Step 7 of 7: chorismate synthase (EC 4.2.3.5). Genes: aroC (Lwor_0964, A0A0W1AH83)
  5-O-(1-carboxyvinyl)-3-phosphoshikimate = chorismate + phosphate [RHEA:21020]
